L-cysteine biosynthesis in Aspergillus minisclerotigenes

Class: Amino-acid biosynthesis. Proteins placed by automatic annotation (unreviewed entries).

Sub-pathway: L-cysteine from L-homocysteine and L-serine
Step 1 of 2: cystathionine beta-synthase (EC 4.2.1.22). Genes: BDV30DRAFT_36608 (A0A5N6ILD8)
  L-homocysteine + L-serine = L,L-cystathionine + H2O [RHEA:10112]
